Pathway: Propanoate metabolism - Thiomicrolovo subterrani
KEGG pathway tsub00640
Organism: Thiomicrolovo subterrani (Prokaryotes > Bacteria > Campylobacterota > Thiomicrolovo)
The steps and any description are KEGG's general ones. This genome's genes are matched to them by orthology.
Only part of this genome's gene assignments is listed here.
Class: Metabolism > Carbohydrate metabolism

[Reactions]
* (Z)-But-2-ene-1,2,3-tricarboxylate <=> (2S,3R)-3-Hydroxybutane-1,2,3-tricarboxylate. (2S,3R)-3-Hydroxybutane-1,2,3-tricarboxylate <=> (Z)-But-2-ene-1,2,3-tricarboxylate + H2O (R04425, EC 4.2.1.99). Catalysed by aconitate hydratase 2 / 2-methylisocitrate dehydratase: acnB (WCX49_05355).
* Propanoyl-CoA <=> Propionyladenylate. Propionyladenylate + CoA <=> AMP + Propanoyl-CoA (R00926, EC 6.2.1.1). Catalysed by acetyl-CoA synthetase: acs (WCX49_09600).
* Propionyladenylate <=> Propanoate. ATP + Propanoate <=> Diphosphate + Propionyladenylate (R01354, EC 6.2.1.1). Catalysed by acetyl-CoA synthetase: acs.
* Propanoyl phosphate <=> Propanoyl-CoA. Propanoyl-CoA + Orthophosphate <=> Propanoyl phosphate + CoA (R00921, EC 2.3.1.8). Catalysed by phosphate acetyltransferase: pta (WCX49_00690).
* Acetyl-CoA => Malonyl-CoA. ATP + Acetyl-CoA + HCO3- <=> ADP + Orthophosphate + Malonyl-CoA (R00742, EC 6.4.1.2). Catalysed by acetyl-CoA carboxylase carboxyl transferase subunit beta: accD (WCX49_05580); acetyl-CoA carboxylase biotin carboxyl carrier protein: accB (WCX49_12650).
* Succinate <=> Succinyl-CoA. ATP + Succinate + CoA <=> ADP + Orthophosphate + Succinyl-CoA (R00405, EC 6.2.1.5). Catalysed by succinyl-CoA synthetase alpha subunit: sucD (WCX49_06775); succinyl-CoA synthetase beta subunit: sucC (WCX49_06780).
